MapMan bin: RNA biosynthesis > RNA polymerase II-dependent transcription > transcription initiation > SNAP snRNA transcription factor complex > component SNAPC1
Species: Cardamine hirsuta
Database: MapMan bin assignment (PLAZA 5.0)
Identifier: 15.3.3.7.1
Parent bin: RNA biosynthesis > RNA polymerase II-dependent transcription > transcription initiation > SNAP snRNA transcription factor complex

Genes assigned to this bin (1):
- CARHR163170
